Organism: Aegilops tauschii
Source: MapMan bin assignment (PLAZA 5.0)

Topoisomerase component (1):
AET5Gv20649500

MapMan bin: Chromatin organisation > post-translational histone modification > histone arginine methylation > TDRD3-TOP3B methyl-arginine reader complex
Identifier: 12.3.4.3
Parent bin: Chromatin organisation > post-translational histone modification > histone arginine methylation
Child terms with annotated genes: Chromatin organisation > post-translational histone modification > histone arginine methylation > TDRD3-TOP3B methyl-arginine reader complex > topoisomerase component TOP3b (1)
